Coumarin biosynthesis (via 2-coumarate)

Organism: Eragrostis curvula
Source: Plant Reactome R-ECU-1119284; GO: coumarin biosynthetic process (GO:0009805)

Inferred computationally, by protein orthology, from the curated rice pathway; names of forms and residue numbers follow that pathway's proteins.

Parent pathway: Secondary metabolism

Steps:

Reaction 1: coumarinic acid-beta-D-glucoside+H2O->coumarinate+beta-D-glucose
Reaction: coumarinic acid-beta-D-glucoside + H2O -> coumarinate + beta-D-glucose
Location: cytosol
Catalysed by: Homologues of Os3bglu7 - beta-glucosidase (LOC_OS03G49600.1), beta-glucosidase activity (EC 3.2.1.21)
Where:
  coumarinic acid-beta-D-glucoside = 2-(beta-D-glucosyloxy)-cis-cinnamic acid
  coumarinate = 2-(beta-D-glucosyloxy)-cis-cinnamate
  beta-D-glucose = D-glucopyranose
  Homologues of Os3bglu7 - beta-glucosidase (LOC_OS03G49600.1) = any of EJB05_27184, EJB05_04974, EJB05_27203, EJB05_27202, EJB05_04977

Participating genes (5): EJB05_04974, EJB05_04977, EJB05_27184, EJB05_27202, EJB05_27203